# Protein processing in endoplasmic reticulum - Archangium gephyra
KEGG pathway age04141
Organism: Archangium gephyra (Prokaryotes > Bacteria > Myxococcota > Archangium)
The steps and any description are KEGG's general ones. This genome's genes are matched to them by orthology.
Class: Genetic Information Processing > Folding, sorting and degradation

The endoplasmic reticulum (ER) is a subcellular organelle where proteins are folded with the help of lumenal chaperones. Newly synthesized peptides enter the ER via the sec61 pore and are glycosylated. Correctly folded proteins are packaged into transport vesicles that shuttle them to the Golgi complex. Misfolded proteins are retained within the ER lumen in complex with molecular chaperones. Proteins that are terminally misfolded bind to BiP and are directed toward degradation through the proteasome in a process called ER-associated degradation (ERAD). Accumulation of misfolded proteins in the ER causes ER stress and activates a signaling pathway called the unfolded protein response (UPR). In certain severe situations, however, the protective mechanisms activated by the UPR are not sufficient to restore normal ER function and cells die by apoptosis.

## Genes
* AA314_02770: Chaperone protein HtpG [K04079]
* AA314_07259: putative heat shock protein, hsp90-family [K04079]
* AA314_08428: Chaperone protein HtpG [K04079]
* AA314_02277: small heat shock protein [K13993]
* AA314_06510: Molecular chaperone [K13993]
